A KEGG organism pathway
Organism: Staphylococcus schleiferi 2317-03 (Prokaryotes > Bacteria > Bacilli > Staphylococcus)
Derived from the reference map by orthology, which does not show that the pathway is active here.

Reaction sequence 1:
Step 1: L-Aspartate => 4-Phospho-L-aspartate. ATP + L-Aspartate <=> ADP + 4-Phospho-L-aspartate (R00480, EC 2.7.2.4). Catalysed by aspartate kinase: RN70_07455.
Step 2: 4-Phospho-L-aspartate => L-Aspartate 4-semialdehyde. L-Aspartate 4-semialdehyde + Orthophosphate + NADP+ <=> 4-Phospho-L-aspartate + NADPH + H+ (R02291, EC 1.2.1.11). Catalysed by aspartate-semialdehyde dehydrogenase: RN70_06885.
Step 3: L-Aspartate 4-semialdehyde <=> L-Homoserine. L-Homoserine + NAD+ <=> L-Aspartate 4-semialdehyde + NADH + H+ (R01773, EC 1.1.1.3). Catalysed by homoserine dehydrogenase: RN70_07450. Alternatively: L-Homoserine + NADP+ <=> L-Aspartate 4-semialdehyde + NADPH + H+ (R01775, EC 1.1.1.3). Catalysed by homoserine dehydrogenase: RN70_07450.
Step 4: L-Homoserine => O-Phospho-L-homoserine. ATP + L-Homoserine <=> ADP + O-Phospho-L-homoserine (R01771, EC 2.7.1.39). Catalysed by homoserine kinase: RN70_07440.
Step 5: O-Phospho-L-homoserine => L-Threonine. O-Phospho-L-homoserine + H2O <=> L-Threonine + Orthophosphate (R01466, EC 4.2.3.1). Catalysed by threonine synthase: RN70_07445.

Reaction sequence 2:
Step 1: Choline => Betaine aldehyde. Choline + Acceptor <=> Betaine aldehyde + Reduced acceptor (R01025, EC 1.1.99.1). Catalysed by choline dehydrogenase: RN70_01850.
Step 2: Betaine aldehyde => Betaine. Betaine aldehyde + NAD+ + H2O <=> Betaine + NADH + 2 H+ (R02565, EC 1.2.1.8). Catalysed by betaine-aldehyde dehydrogenase: RN70_01845. Alternatively: Betaine aldehyde + NADP+ + H2O <=> Betaine + NADPH + 2 H+ (R02566, EC 1.2.1.8). Catalysed by betaine-aldehyde dehydrogenase: RN70_01845.

Reaction sequence 3:
Step 1: Glycine + Lipoylprotein <=> [Protein]-S8-aminomethyldihydrolipoyllysine + CO2 (R03425, EC 1.4.4.2). Catalysed by glycine cleavage system P protein (glycine dehydrogenase) subunit 1: RN70_06280; glycine cleavage system P protein (glycine dehydrogenase) subunit 2: RN70_06285.
Step 2: [Protein]-S8-aminomethyldihydrolipoyllysine + Tetrahydrofolate <=> Dihydrolipoylprotein + 5,10-Methylenetetrahydrofolate + Ammonia (R04125, EC 2.1.2.10). Catalysed by glycine cleavage system T protein (aminomethyltransferase): RN70_06275.
Step 3: Dihydrolipoylprotein => Lipoylprotein. Dihydrolipoylprotein + NAD+ <=> Lipoylprotein + NADH + H+ (R03815, EC 1.8.1.4). Catalysed by dihydrolipoyl dehydrogenase: RN70_06380, RN70_08725.
Step 4: From the substrate of step 2: Glycine + Tetrahydrofolate => Ammonia + 5,10-Methylenetetrahydrofolate. Glycine + Tetrahydrofolate + NAD+ <=> 5,10-Methylenetetrahydrofolate + Ammonia + CO2 + NADH + H+ (R01221, EC 1.4.1.27). Catalysed by glycine cleavage system P protein (glycine dehydrogenase) subunit 1: RN70_06280; glycine cleavage system P protein (glycine dehydrogenase) subunit 2: RN70_06285; dihydrolipoyl dehydrogenase: RN70_06380, RN70_08725; glycine cleavage system T protein (aminomethyltransferase): RN70_06275; glycine cleavage system H protein: RN70_10030.

Further reactions:
  Glycine <=> L-Serine. 5,10-Methylenetetrahydrofolate + Glycine + H2O <=> Tetrahydrofolate + L-Serine (R00945, EC 2.1.2.1). Catalysed by glycine hydroxymethyltransferase: RN70_03815.
  L-Serine => Pyruvate. L-Serine <=> Pyruvate + Ammonia (R00220, EC 4.3.1.17, 4.3.1.19). Catalysed by L-serine dehydratase: RN70_02430, RN70_02435, RN70_08185, RN70_08190; threonine dehydratase: RN70_01170, RN70_04080.
  3-Phospho-D-glycerate <=> 3-Phosphonooxypyruvate. 3-Phospho-D-glycerate + NAD+ <=> 3-Phosphonooxypyruvate + NADH + H+ (R01513, EC 1.1.1.95). Catalysed by D-3-phosphoglycerate dehydrogenase / 2-oxoglutarate reductase: RN70_05390.
  L-Cystathionine <=> L-Cysteine. L-Cystathionine + H2O <=> L-Cysteine + Ammonia + 2-Oxobutanoate (R01001, EC 4.4.1.1). Catalysed by cystathionine gamma-lyase / homocysteine desulfhydrase: RN70_11795.
  Glycine <=> L-2-Amino-3-oxobutanoic acid. Acetyl-CoA + Glycine <=> CoA + L-2-Amino-3-oxobutanoic acid (R00371, EC 2.3.1.29). Catalysed by glycine C-acetyltransferase: RN70_11200.
  L-Threonine => 2-Oxobutanoate. L-Threonine <=> 2-Oxobutanoate + Ammonia (R00996, EC 4.3.1.19). Catalysed by threonine dehydratase: RN70_01170, RN70_04080.
  L-Serine => L-Tryptophan. L-Serine + Indoleglycerol phosphate <=> L-Tryptophan + D-Glyceraldehyde 3-phosphate + H2O (R02722, EC 4.2.1.20). Catalysed by tryptophan synthase alpha chain: RN70_02310; tryptophan synthase beta chain: RN70_02305.
  D-Glycerate => 2-Phospho-D-glycerate. D-Glycerate + ATP <=> 2-Phospho-D-glycerate + ADP (R08572, EC 2.7.1.165). Catalysed by glycerate 2-kinase: RN70_02365, RN70_10310.
  2-Phospho-D-glycerate <=> 3-Phospho-D-glycerate (R01518, EC 5.4.2.11, 5.4.2.12). Catalysed by 2,3-bisphosphoglycerate-dependent phosphoglycerate mutase: RN70_04235, gpmA (RN70_11115); 2,3-bisphosphoglycerate-independent phosphoglycerate mutase: RN70_10130.

The pathway described above: Glycine, serine and threonine metabolism - Staphylococcus schleiferi 2317-03
KEGG pathway sscz00260
Class: Metabolism > Amino acid metabolism

Serine is derived from 3-phospho-D-glycerate, an intermediate of glycolysis, and glycine is derived from serine. Threonine is an essential amino acid, which animals cannot synthesize. In bacteria and plants, threonine is derived from aspartate.

Modules complete in this genome:
  Threonine biosynthesis, aspartate => homoserine => threonine (M00018)
  Betaine biosynthesis, choline => betaine (M00555)
  Glycine cleavage system (M00621)
